A KEGG organism pathway
Organism: Lethenteron reissneri (Far Eastern brook lamprey) (Eukaryotes > Animals > other Vertebrates > Jawless fishes)
Genes are placed on KEGG's reference pathway by orthology. The organism may not use every step.

[Interactions and regulation (reference wiring, genes placed by orthology)]
  CALM1 group (CALM1, CALM2, 133352568 [CALM], 133362997 [CALM]) binds 133345947 [MYO3].
  133345947 [MYO3] binds 133339206 [ACTB_G1]/133340615 [ACTB_G1]/133353484 [ACTB_G1].
  133343666 [GNAQ] group (133343666 [GNAQ], 133346797 [GNAQ], 133346803 [GNAQ], 133354260 [GNAQ], 133354301 [GNAQ], 133360576 [GNAQ], 133340679 [GNG13], 133340680 [GNG13], 133346607 [GNG13], 133353571 [GNG13]) activates PLCB1 group (PLCB1, 133341500 [PLCB], 133342426 [PLCB], 133342427 [PLCB], 133352739 [PLCB], 133356255 [PLCB]).
  PLCB1 group activates Diacylglycerol and D-myo-Inositol 1,4,5-trisphosphate.
  Diacylglycerol activates 133340618 [PRKCA].
  D-myo-Inositol 1,4,5-trisphosphate activates 133351784 [ITPR1]/133356515 [ITPR1]/133356815 [ITPR1].
  Calcium cation activates 133340618 [PRKCA].
  Calcium cation binds CALM1 group.

[Genes]
  CALM1 (133341316): calmodulin-1 [K02183]
  CALM2 (133342379): calmodulin-2 isoform X1 [K02183]
  133352568: calmodulin [K02183]
  133362997: calmodulin [K02183]
  133340618: protein kinase C alpha type-like [K02677; EC 2.7.11.13]
  133350540: calcium/calmodulin-dependent protein kinase type II delta chain isoform X1 [K04515; EC 2.7.11.17]
  133354559: calcium/calmodulin-dependent protein kinase type II delta chain-like isoform X1 [K04515; EC 2.7.11.17]
  133340679: guanine nucleotide-binding protein G(I)\/G(S)\/G(O) subunit gamma-13-like [K04547]
  133340680: guanine nucleotide-binding protein G(I)\/G(S)\/G(O) subunit gamma-13-like [K04547]
  133346607: guanine nucleotide-binding protein G(I)\/G(S)\/G(O) subunit gamma-13-like [K04547]
  133353571: guanine nucleotide-binding protein G(I)\/G(S)\/G(O) subunit gamma-13-like [K04547]
  133343666: guanine nucleotide-binding protein subunit alpha-11-like [K04634]
  133346797: guanine nucleotide-binding protein G(q) subunit alpha [K04634]
  133346803: guanine nucleotide-binding protein G(q) subunit alpha [K04634]
  133354260: guanine nucleotide-binding protein G(q) subunit alpha-like [K04634]
  133354301: guanine nucleotide-binding protein G(q) subunit alpha-like [K04634]
  133360576: guanine nucleotide-binding protein G(q) subunit alpha-like [K04634]
  133351784: inositol 1,4,5-triphosphate receptor type 1 [K04958]
  133356515: inositol 1,4,5-triphosphate receptor type 1 [K04958]
  133356815: inositol 1,4,5-triphosphate receptor type 1 [K04958]
  133339206: actin, cytoplasmic 2-like [K05692]
  133340615: actin, cytoplasmic type 5 [K05692]
  133353484: actin, cytoplasmic 2-like [K05692]
  133341500: 1-phosphatidylinositol 4,5-bisphosphate phosphodiesterase beta-4-like isoform X1 [K05858; EC 3.1.4.11]
  133342426: 1-phosphatidylinositol 4,5-bisphosphate phosphodiesterase beta-1-like isoform X1 [K05858; EC 3.1.4.11]
  133342427: 1-phosphatidylinositol 4,5-bisphosphate phosphodiesterase beta-1-like isoform X1 [K05858; EC 3.1.4.11]
  PLCB1 (133347146): 1-phosphatidylinositol 4,5-bisphosphate phosphodiesterase beta-1 isoform X1 [K05858; EC 3.1.4.11]
  133352739: 1-phosphatidylinositol 4,5-bisphosphate phosphodiesterase beta-1-like isoform X1 [K05858; EC 3.1.4.11]
  133356255: 1-phosphatidylinositol 4,5-bisphosphate phosphodiesterase beta-4-like isoform X1 [K05858; EC 3.1.4.11]
  133345947: myosin-IIIb-like isoform X1 [K08834; EC 2.7.11.1]
  133341787: diacylglycerol lipase-alpha-like [K13806; EC 3.1.1.116]
  133342047: diacylglycerol lipase-alpha-like [K13806; EC 3.1.1.116]
  133346170: LOW QUALITY PROTEIN: diacylglycerol lipase-beta-like [K13806; EC 3.1.1.116]
  133347994: diacylglycerol lipase-beta-like [K13806; EC 3.1.1.116]
  133357670: serine/threonine-protein phosphatase with EF-hands 2-like [K13807; EC 3.1.3.16]

Name of this pathway: Phototransduction - fly - Lethenteron reissneri (Far Eastern brook lamprey)
KEGG pathway lrj04745
Class: Organismal Systems > Sensory system
